Organism: Lactuca sativa
Source: MapMan bin assignment (PLAZA 5.0)

Genes assigned to this bin (1):
- Lsat_1_v5_gn_5_165300

MapMan bin: DNA damage response > base excision repair (BER) > methyladenine-DNA glycosylase (MAG)
Identifier: 14.5.3
Parent bin: DNA damage response > base excision repair (BER)
